Receptor: Rtn4r
Organism: Rattus norvegicus
Protein name: Reticulon-4 receptor

Ligands in cell-cell communication lists:
- Adgrb1 (Adhesion G protein-coupled receptor B1): listed by ConnectomeDB2025; inferred from the human pair; PMID 30477585
- Mag (Myelin-associated glycoprotein): listed by ConnectomeDB2025; inferred from the human pair; PMID 12160746, 15673660
- Omg: listed by ConnectomeDB2025; inferred from the human pair; PMID 12068310, 12839991
- Rtn2 (Reticulon-2): listed by ConnectomeDB2025; inferred from the human pair; PMID 17189258
- Rtn3 (Reticulon-3): listed by ConnectomeDB2025; inferred from the human pair; PMID 17189258
- Rtn4 (Reticulon-4): listed by ConnectomeDB2025; inferred from the human pair; PMID 11201742, 15694322